Lipopolysaccharide biosynthesis in Croceibacter atlanticus HTCC2559

Class: Bacterial outer membrane biogenesis. Proteins placed by automatic annotation (unreviewed entries).

Member: 3-deoxy-8-phosphooctulonate synthase (EC 2.5.1.55). Genes: CA2559_00190 (A3U4G0)
  D-arabinose 5-phosphate + phosphoenolpyruvate + H2O = 3-deoxy-alpha-D-manno-2-octulosonate-8-phosphate + phosphate [RHEA:14053]
